One subsystem of 16bestgem Nannochloropsis gaditana, a genome-scale metabolic model of Microchloropsis gaditana: 6 reactions and 37 genes.

reaction | equation | compartment | EC | gene rule | PMID
acetyl-CoA:S-substituted L-cysteine N-acetyltransferase | an L-cysteine-S-conjugate + acetyl-CoA → a mercapturate + CoA + H+ | cytosol | - | Naga_100059g31 | -
GSHTRAN-RXN | glutathione + RX → a glutathione-S-conjugate + Halide | cytosol | - | (Naga_100189g2) or (Naga_100002g28) or (Naga_100277g4) or (Naga_100145g4) or (Naga_100041g2) or (Naga_100015g30) or (Naga_100141g16) or (Naga_100066g3) or (Naga_100500g2) or (Naga_100003g64) or (Naga_101539g1) or (Naga_100024g18) or (Naga_100050g6) or (Naga_100246g3 and Naga_100006g34) or (Naga_100047g21) or (Naga_100376g2) or (Naga_100151g11) or (Naga_100002g19) or (Naga_100199g10) or (Naga_100326g2) or (Naga_100518g2) or (Naga_100978g4 and Naga_101823g1) or (Naga_100004g79) or (Naga_100126g13) or (Naga_100333g1) | -
RXN-6641 | a glutathione-S-conjugate + H2O → an (L-cysteinylglycine)-S-conjugate + L-glutamate | cytosol | - | Naga_100487g2 | -
atp-dependent bile acid permease | a glutathione-S-conjugate [cytosol] + ATP [cytosol] + H2O [cytosol] → a glutathione-S-conjugate [extracellular] + ADP [cytosol] + phosphate [cytosol] + H+ [cytosol] | several | - | (Naga_100094g8) or (Naga_100088g11) or (Naga_100003g89) or (Naga_100009g72) or (Naga_101631g1) or (Naga_100216g2) or (Naga_100074g2) | -
RXN-15124 | 2-aminoprop-2-enoate → 2-iminopropanoate | cytosol | - | - | -
RXN-15127 | 2-iminopropanoate + H2O → pyruvate + ammonium | cytosol | - | Naga_100086g9 | -

Subsystem: glutathione-mediated detoxification I